Tetrahydrofolate biosynthesis in Limimaricola hongkongensis DSM 17492

Class: Cofactor biosynthesis. Proteins placed by automatic annotation (unreviewed entries).

Sub-pathway: 7,8-dihydrofolate from 2-amino-4-hydroxy-6-hydroxymethyl-7,8-dihydropteridine diphosphate and 4-aminobenzoate
Step 1 of 2: dihydropteroate synthase (EC 2.5.1.15). Genes: Lokhon_02722 (A0A017H9D3)
  (7,8-dihydropterin-6-yl)methyl diphosphate + 4-aminobenzoate = 7,8-dihydropteroate + diphosphate [RHEA:19949]
Step 2 of 2: tetrahydrofolate synthase (EC 6.3.2.17); dihydrofolate synthase (EC 6.3.2.12). Genes: Lokhon_00864 (A0A017HHR4)
  (6S)-5,6,7,8-tetrahydrofolyl-(gamma-L-Glu)(n) + L-glutamate + ATP = (6S)-5,6,7,8-tetrahydrofolyl-(gamma-L-Glu)(n+1) + ADP + phosphate + H(+) [RHEA:10580]
  7,8-dihydropteroate + L-glutamate + ATP = 7,8-dihydrofolate + ADP + phosphate + H(+) [RHEA:23584]
  10-formyltetrahydrofolyl-(gamma-L-Glu)(n) + L-glutamate + ATP = 10-formyltetrahydrofolyl-(gamma-L-Glu)(n+1) + ADP + phosphate + H(+) [RHEA:51904]
  (6R)-5,10-methylenetetrahydrofolyl-(gamma-L-Glu)(n) + L-glutamate + ATP = (6R)-5,10-methylenetetrahydrofolyl-(gamma-L-Glu)(n+1) + ADP + phosphate + H(+) [RHEA:51912]

Not placed at a step:
Other members. Genes: Lokhon_00548 (A0A017HFW1)
